CDP-diacylglycerol biosynthesis in Oryza glaberrima

Class: Phospholipid metabolism. Proteins placed by automatic annotation (unreviewed entries).

Sub-pathway: CDP-diacylglycerol from sn-glycerol 3-phosphate
Step 1 of 3: glycerol-3-phosphate 1-O-acyltransferase (EC 2.3.1.15). Genes: LOC127752804 (I1QWA1)
  sn-glycerol 3-phosphate + an acyl-CoA = a 1-acyl-sn-glycero-3-phosphate + CoA [RHEA:15325]
Step 2 of 3: 1-acylglycerol-3-phosphate O-acyltransferase (EC 2.3.1.51). Genes: LOC127759915 (I1NS76), LOC127772907 (I1PX14), LOC127754941 (I1R1R9)
  a 1-acyl-sn-glycero-3-phosphate + an acyl-CoA = a 1,2-diacyl-sn-glycero-3-phosphate + CoA [RHEA:19709]
Step 3 of 3: phosphatidate cytidylyltransferase (EC 2.7.7.41). Genes: ORGLA01G0256500 (I1NRS5), LOC127753193 (I1QTF6)
  a 1,2-diacyl-sn-glycero-3-phosphate + CTP + H(+) = a CDP-1,2-diacyl-sn-glycerol + diphosphate [RHEA:16229]

Not placed at a step:
Other members. Genes: ORGLA05G0090100 (I1PU53)
